AGORA2 Bacteroides sp 1 1 6: Pentose and glucuronate interconversions
Organism: Bacteroides sp 1 1 6
14 reactions and 19 genes.

reaction | equation | compartment | EC | gene rule | PMID
arabinose-5-phosphate isomerase | D-ribulose 5-phosphate(2-) <-> D-Arabinose 5-phosphate | cytosol | 5.3.1.13 | 469586.3.peg.1788 | -
altronate hydrolase | D-Altronate -> 2-Dehydro-3-deoxy-D-gluconate + Water | cytosol | 4.2.1.7 | 469586.3.peg.1066 | -
2-dehydro-3-deoxygluconokinase | 2-Dehydro-3-deoxy-D-gluconate + ATP -> 2-Dehydro-3-deoxy-D-gluconate 6-phosphate + ADP + proton | cytosol | 2.7.1.178, 2.7.1.45 | 469586.3.peg.1064 | -
L-arabinose isomerase | L-arabinose <-> L-Ribulose | cytosol | 5.3.1.4 | 469586.3.peg.1013 | -
glucuronate isomerase (D-glucuronate) | D-glucuronate <-> D-Fructuronate | cytosol | 5.3.1.12 | 469586.3.peg.642 | -
Mannonate oxidoreductase | D-Mannonate + Nicotinamide adenine dinucleotide <-> D-Fructuronate + proton + Nicotinamide adenine dinucleotide - reduced | cytosol | 1.1.1.57 | 469586.3.peg.3917 or 469586.3.peg.4473 | -
glucuronate isomerase (D-galacturonate) | D-Galacturonate <-> D-Tagaturonate | cytosol | 5.3.1.12 | 469586.3.peg.642 | -
tagaturonate reductase | D-Altronate + Nicotinamide adenine dinucleotide <-> proton + Nicotinamide adenine dinucleotide - reduced + D-Tagaturonate | cytosol | 1.1.1.58 | 469586.3.peg.640 | -
D-mannonate hydrolyase | D-Mannonate -> 2-Dehydro-3-deoxy-D-gluconate + Water | cytosol | 4.2.1.8 | 469586.3.peg.3916 or 469586.3.peg.4472 | -
L-ribulose-5-phosphate 3-epimerase | L-Ribulose 5-phosphate <-> L-Xylulose 5-phosphate | cytosol | 5.1.3.22, 5.-.-.- | 469586.3.2479_38.peg | -
L-ribulose-phosphate 4-epimerase | L-Ribulose 5-phosphate <-> D-xylulose 5-phosphate(2-) | cytosol | 5.1.3.4 | 469586.3.peg.1014 | -
Rhamnulokinase | ATP + L-xylulose <-> ADP + proton + L-Xylulose 1-phosphate | cytosol | 2.7.1.5 | 469586.3.peg.3561 | -
UDPglucoseNAD+ oxidoreductase | Water + 2 Nicotinamide adenine dinucleotide + UDPglucose <-> 3 proton + 2 Nicotinamide adenine dinucleotide - reduced + UDP-D-glucuronate | cytosol | 1.1.1.22 | 469586.3.peg.1149 or 469586.3.peg.1347 or 469586.3.peg.5025 or 469586.3.peg.636 or 469586.3.peg.946 | -
xylose isomerase | aldehydo-D-xylose <-> D-xylulose | cytosol | 5.3.1.5 | 469586.3.peg.672 | -